RHOA GTPase cycle

Organism: Rattus norvegicus
Source: Reactome R-RNO-8980692

Inferred computationally, by protein orthology, from the curated human pathway; names of forms and residue numbers follow that pathway's proteins.

PMID: 31319592, 26556565, 27693615, 25374504, 22931484, 27785353, 32203420, 26838319, 24202176, 28553321, 29718184, 24467208

Part of: RHO GTPase cycle

Steps, following the curated links (steps without a link are placed after those that make their inputs):

1. RHOA GEFs activate RHOA
Reaction: GTP [cytosol] + RHOA:GDP [plasma membrane] => GDP [cytosol] + RHOA:GTP [plasma membrane]
Enzyme or catalyst: RHOA GEFs [cytosol], guanyl-nucleotide exchange factor activity
Where:
  RHOA:GDP = complex of GDP, RHOA
  RHOA:GTP = complex of RHOA, GTP
  RHOA GEFs = any of AKAP13, Arhgef1, Arhgef10, Arhgef11, ARHGEF12, ARHGEF15, ARHGEF17, Arhgef19, Arhgef2, Arhgef25(1-580), Arhgef28, A0A8I5ZZX2, Arhgef5, ECT2, MCF2, NET1, NGEF, OBSCN, Plekhg5, Plekhg6, Rasgrf2, TRIO, VAV1, VAV3, VAV2, ABR, Arhgef4, Arhgef7(1-803), Arhgef10l, BCR, Def6, DOCK2, FARP1, KALRN, MCF2L, Plekhg3, PREX1, PREX2, TIAM1
PMID: 25862245, 17942708, 10523675, 12432077, 15897194, 16112081, 7721814, 12071859, 15107133, 9822605, 19635168, 17702745, 8810315, 22673745, 8994827, 32203420, 18802007, 15485661, 12351724, 7479768, 21454492, 31871319, 28196833, 16896804, 19713215, 17562871, 17145773, 10464238, 11704860, 10523665, 25795300, 9670022, 14512443, 22911862, 20679435, 27986909, 27424208, 15133129, 23572525, 22004470, 8643598, 15023524, 16467373, 27145964, 23288169, 11884391, 9659915, 10579713, 19934221, 17214551, 11680691, 11085924, 9438849, 15850391, 11606631, 11058585, 23255595, 17599059, 10559246, 19605563, 12221096, 21989057, 11373293, 7753201, 10526156, 18838382, 11584276, 26887924, 18045877, 11912491, 15601624
Followed by: step 6, step 4, step 2

2. RHOA:GTP translocates to the ER membrane
Reaction: RHOA:GTP [plasma membrane] => RHOA:GTP [endoplasmic reticulum membrane]
PMID: 8807639
Followed by: step 3

3. RHOA binds effectors at the ER membrane
Reaction: RHOA endoplasmic reticulum effectors + RHOA:GTP => RHOA:GTP:RHOA endoplasmic reticulum effectors
Compartment: endoplasmic reticulum membrane
Where:
  RHOA endoplasmic reticulum effectors = any of KTN1, Atp6ap1, BCAP31, Ccdc115 (Vma22), DDRGK1, EMC3, LBR, LMAN1, MACO1, PGRMC2, STX5, TEX2, TMEM87A, VAPB, PalmC-YKT6
  KTN1 (as a complex) = complex of 2 KTN1
  PalmC-YKT6: with S-palmitoyl-L-cysteine at 194
  RHOA:GTP:RHOA endoplasmic reticulum effectors = complex of RHOA endoplasmic reticulum effectors, RHOA:GTP
PMID: 8769096, 9535835, 11689693, 31871319

4. RHOA GAPs stimulate RHOA GTPase activity
Reaction: RHOA:GTP [plasma membrane] + H2O [cytosol] => RHOA:GDP [plasma membrane] + Pi [cytosol]
Enzyme or catalyst: RHOA GAPs [cytosol], GTPase activator activity
Where:
  RHOA GAPs = any of ARHGAP5, ARHGAP6, Arhgap8, Arhgap10, Arhgap11a, Arhgap19, Arhgap20, ARHGAP21, Arhgap23, ARHGAP26, Arhgap28, Arhgap29, Arhgap30, Arhgap40, DLC1, GMIP, Arhgap45, MYO9A, MYO9B, TAGAP, ABR, ARAP1, ARAP2, ARAP3, ARHGAP1, ARHGAP4, ARHGAP9 homologue F7EUE3, Arhgap18, ARHGAP22, Arhgap24, Arhgap31, Arhgap32, Arhgap35, ARHGAP42, Arhgap44, BCR, Depdc1b, FAM13A, OPHN1, PIK3R1, PIK3R2, Racgap1, SRGAP1, STARD8, Stard13
PMID: 24933155, 15302923, 16862148, 16184169, 12531887, 24352656, 22298643, 9305890, 16776779, 19673492, 12650940, 12195014, 26529257, 12857875, 11431473, 27216196, 8021274, 32203420, 12877655, 28112683, 7479768, 31871319, 16777452, 9497316, 22305756, 17976533, 17765681, 22096251, 23200924, 28584191, 9490638, 7673236, 15342493, 26371245, 23870313, 25211221, 10699171, 19494238, 21565175, 16217026, 15064355, 16116428, 17804252, 17932950, 27481945, 16519628, 24335996, 16914516, 21148482, 11396949, 21865595, 9548756, 15611138, 11432776, 11804589, 12093360, 24086303, 25704760, 11804590, 24259668, 8649427, 8537347, 11207612, 16777849, 17077126, 10232922, 11672528

5. GDIs block activation of RHOA
Reaction: ARHGDIA,ARHGDIB [cytosol] + RHOA:GDP [plasma membrane] => RHOA GDIs:RHOA:GDP [cytosol]
Where:
  ARHGDIA,ARHGDIB = any of Arhgdia, ARHGDIB homologue Q5M860
  RHOA GDIs:RHOA:GDP = complex of ARHGDIA,ARHGDIB, RHOA:GDP
PMID: 20400958, 9113980, 8939998, 20628200, 23434736, 21936715

6. RHOA binds effectors at the plasma membrane
Reaction: RHOA:GTP [plasma membrane] + RHOA plasma membrane effectors [cytosol] => RHOA:GTP:cytosolic RHOA effectors [plasma membrane]
Where:
  RHOA plasma membrane effectors = any of ANLN, CIT, CIT-3, DAAM1, DIAPH1, DIAPH3, IQGAP1 dimer, PKN1, PKN2, PLD1, RHPN1, RHPN2, ROCK1, ROCK2, RTKN, SLK, STK10, AAAS(2-546), ABCD3, ACBD5, ACTC1, ARHGAP1, C1QBP, CAV1, CAVIN1, Depdc1b, FAF2, FLOT1, FLOT2, FMNL3, HMOX2, IQGAP3 dimer, JUP, MCAM, MYO9B, Q68HB8, SCFD1, SNAP23, SOWAHC, STBD1, STOM, TFRC(1-760), TJP2, VAMP3, D3ZKC8
  CIT (as a complex) = complex of 2 CIT
  CIT-3 (as a complex) = complex of 2 CIT-3
  DIAPH1 (as a complex) = complex of 2 DIAPH1
  DIAPH3 (as a complex) = complex of 2 DIAPH3
  IQGAP1 dimer = complex of 2 G3V7Q7
  FMNL3 (as a complex) = complex of 2 FMNL3
  IQGAP3 dimer = complex of 2 IQGAP3
  RHOA:GTP:cytosolic RHOA effectors = complex of RHOA:GTP, RHOA plasma membrane effectors
PMID: 10873388, 8617235, 21351730, 18218625, 24128008, 10490598, 20030946, 9013646, 8756646, 9792683, 20660154, 31871319, 8543060, 18158243, 18829452, 31105010, 8662891, 22992742, 9535835, 9829970, 15866170, 20591975, 12221077, 20101212, 10037681, 9111050, 8816443, 16630611, 8571126, 9418861, 21699497, 10619026, 29146911

Genes (141): A0A8I5ZZX2, Aaas, Abcd3, Abr, Acbd5, Actc1, Akap13, Anln, Arap1, Arap2, Arap3, Arhgap1, Arhgap10, Arhgap11a, Arhgap18, Arhgap19, Arhgap20, Arhgap21, Arhgap22, Arhgap23, Arhgap24, Arhgap26, Arhgap28, Arhgap29, Arhgap30, Arhgap31, Arhgap32, Arhgap35, Arhgap4, Arhgap40, Arhgap42, Arhgap44, Arhgap45, Arhgap5, Arhgap6, Arhgap8, Arhgdia, Arhgef1, Arhgef10, Arhgef10l, Arhgef11, Arhgef12, Arhgef15, Arhgef17, Arhgef19, Arhgef2, Arhgef25, Arhgef28, Arhgef4, Arhgef5, Arhgef7, Atp6ap1, Bcap31, Bcr, C1qbp, Cav1, Cavin1, Cit, D3ZKC8, Daam1, Ddrgk1, Def6, Depdc1b, Diaph1, Diaph3, Dlc1, Dock2, Ect2, Emc3, F7EUE3, Faf2, Fam13a, Farp1, Flot1, Flot2, Fmnl3, G3V7Q7, Gmip, Hmox2, Iqgap3, Jup, Kalrn, Ktn1, Lbr, Lman1, Maco1, Mcam, Mcf2, Mcf2l, Myo9a, Myo9b, Net1, Ngef, Obscn, Ophn1, Pgrmc2, Pik3r1, Pik3r2, Pkn1, Pkn2, Pld1, Plekhg3, Plekhg5, Plekhg6, Prex1, Prex2, Q5M860, Q68HB8, Racgap1, Rasgrf2, Rhoa, Rhpn1, Rhpn2, Rock1, Rock2, Rtkn, Scfd1, Slk, Snap23, Sowahc, Srgap1, Stard13, Stard8, Stbd1, Stk10, Stom, Stx5, Tagap, Tex2, Tfrc, Tiam1, Tjp2, Tmem87a, Trio, Vamp3, Vapb, Vav1, Vav2, Vav3, Vma22, Ykt6